Organism: Lupinus albus
Source: MapMan bin assignment (PLAZA 5.0)

TREX/THO trafficking complex (36):
Lalb_Chr04g0251381, Lalb_Chr25g0286491, Lalb_Chr25g0279441, Lalb_Chr13g0293111, Lalb_Chr20g0109811, Lalb_Chr01g0019081, Lalb_Chr15g0084911, Lalb_Chr11g0062611, Lalb_Chr25g0289331, Lalb_Chr01g0012421, Lalb_Chr04g0262441, Lalb_Chr16g0387401, Lalb_Chr08g0244041, Lalb_Chr05g0211571, Lalb_Chr18g0053451, Lalb_Chr23g0268581, Lalb_Chr20g0109671, Lalb_Chr20g0118781, Lalb_Chr11g0063791, Lalb_Chr14g0375041, Lalb_Chr05g0222051, Lalb_Chr08g0245391, Lalb_Chr10g0091751, Lalb_Chr20g0115241, Lalb_Chr07g0178821,
Lalb_Chr20g0109781, Lalb_Chr18g0050041, Lalb_Chr20g0121321, Lalb_Chr07g0188071, Lalb_Chr12g0209231, Lalb_Chr24g0394231, Lalb_Chr18g0049821, Lalb_Chr05g0211561, Lalb_Chr20g0113001, Lalb_Chr18g0050941, Lalb_Chr20g0121931

TREX-2 trafficking complex (9):
Lalb_Chr01g0007531 Lalb_Chr02g0143871 Lalb_Chr08g0236401 Lalb_Chr09g0323161 Lalb_Chr11g0071151 Lalb_Chr13g0299741 Lalb_Chr15g0087191 Lalb_Chr21g0307161 Lalb_Chr23g0273201

Remodeling (4):
Lalb_Chr02g0155341, Lalb_Chr21g0315281, Lalb_Chr08g0230861, Lalb_Chr13g0295751

MapMan bin: RNA processing > messenger ribonucleoparticle (mRNP) export
Identifier: 16.10
Parent bin: RNA processing
Child terms with annotated genes: RNA processing > messenger ribonucleoparticle (mRNP) export > TREX/THO mRNP trafficking complex (36); RNA processing > messenger ribonucleoparticle (mRNP) export > TREX-2 mRNP trafficking complex (9); RNA processing > messenger ribonucleoparticle (mRNP) export > mRNP remodeling (4)
